Thiamine diphosphate biosynthesis in Pediococcus stilesii

Class: Cofactor biosynthesis. Proteins placed by automatic annotation (unreviewed entries).

Sub-pathway: 4-methyl-5-(2-phosphoethyl)-thiazole from 5-(2-hydroxyethyl)-4-methylthiazole
Step 1 of 1: hydroxyethylthiazole kinase (EC 2.7.1.50). Genes: thiM (IV81_GL001021, A0A0R2KYZ5)
  5-(2-hydroxyethyl)-4-methylthiazole + ATP = 4-methyl-5-(2-phosphooxyethyl)-thiazole + ADP + H(+) [RHEA:24212]

Sub-pathway: thiamine phosphate from 4-amino-2-methyl-5-diphosphomethylpyrimidine and 4-methyl-5-(2-phosphoethyl)-thiazole
Step 1 of 1: thiamine phosphate synthase (EC 2.5.1.3). Genes: thiE (IV81_GL001019, A0A0R2L7T6)
  2-(2-carboxy-4-methylthiazol-5-yl)ethyl phosphate + 4-amino-2-methyl-5-(diphosphooxymethyl)pyrimidine + 2 H(+) = thiamine phosphate + CO2 + diphosphate [RHEA:47848]
  4-methyl-5-(2-phosphooxyethyl)-thiazole + 4-amino-2-methyl-5-(diphosphooxymethyl)pyrimidine + H(+) = thiamine phosphate + diphosphate [RHEA:22328]
  2-[(2R,5Z)-2-carboxy-4-methylthiazol-5(2H)-ylidene]ethyl phosphate + 4-amino-2-methyl-5-(diphosphooxymethyl)pyrimidine + 2 H(+) = thiamine phosphate + CO2 + diphosphate [RHEA:47844]

Not placed at a step:
Member: tRNA uracil 4-sulfurtransferase (EC 2.8.1.4). Genes: thiI (IV81_GL001510, A0A0R2L4Z3)
  [ThiI sulfur-carrier protein]-S-sulfanyl-L-cysteine + a uridine in tRNA + 2 reduced [2Fe-2S]-[ferredoxin] + ATP + H(+) = [ThiI sulfur-carrier protein]-L-cysteine + a 4-thiouridine in tRNA + 2 oxidized [2Fe-2S]-[ferredoxin] + AMP + diphosphate [RHEA:24176]
  [ThiS sulfur-carrier protein]-C-terminal Gly-Gly-AMP + S-sulfanyl-L-cysteinyl-[cysteine desulfurase] + AH2 = [ThiS sulfur-carrier protein]-C-terminal-Gly-aminoethanethioate + L-cysteinyl-[cysteine desulfurase] + A + AMP + 2 H(+) [RHEA:43340]
Member: aminopyrimidine aminohydrolase (EC 3.5.99.2). Genes: IV81_GL001018 (A0A0R2L4L4)
  4-amino-5-aminomethyl-2-methylpyrimidine + H2O = 4-amino-5-hydroxymethyl-2-methylpyrimidine + NH4(+) [RHEA:31799]
  thiamine + H2O = 5-(2-hydroxyethyl)-4-methylthiazole + 4-amino-5-hydroxymethyl-2-methylpyrimidine + H(+) [RHEA:17509]
